A KEGG organism pathway
Organism: Tenacibaculum platacis (Prokaryotes > Bacteria > Bacteroidota > Tenacibaculum)
Derived from the reference map by orthology, which does not show that the pathway is active here.
Only part of this genome's gene assignments is listed here.

Reaction sequence 1 (genes listed for only part of it)
1. D-Fructose 6-phosphate + D-Glyceraldehyde 3-phosphate <=> D-Erythrose 4-phosphate + D-Xylulose 5-phosphate (R01067, EC 2.2.1.1). Catalysed by transketolase: T19A05C_0464.
2. D-Erythrose 4-phosphate + D-Fructose 6-phosphate <=> Sedoheptulose 7-phosphate + D-Glyceraldehyde 3-phosphate. Sedoheptulose 7-phosphate + D-Glyceraldehyde 3-phosphate <=> D-Erythrose 4-phosphate + D-Fructose 6-phosphate (R08575, EC 2.2.1.2). Catalysed by transaldolase: tal (T19A05C_3414).
3. Sedoheptulose 7-phosphate + D-Glyceraldehyde 3-phosphate <=> D-Ribose 5-phosphate + D-Xylulose 5-phosphate (R01641, EC 2.2.1.1). Catalysed by transketolase: T19A05C_0464.
4. D-Xylulose 5-phosphate <=> D-Ribulose 5-phosphate. Reaction R01529.
5. D-Ribulose 5-phosphate <=> D-Ribose 5-phosphate. D-Ribose 5-phosphate <=> D-Ribulose 5-phosphate (R01056, EC 5.3.1.6). Catalysed by ribose 5-phosphate isomerase B: ywlF (T19A05C_2374).

Reaction sequence 2 (genes listed for only part of it)
1. beta-D-Glucose 6-phosphate => D-Glucono-1,5-lactone 6-phosphate. Reaction R02736 or R10907.
2. D-Glucono-1,5-lactone 6-phosphate => 6-Phospho-D-gluconate. Reaction R02035.
3. 6-Phospho-D-gluconate => D-Ribulose 5-phosphate. Reaction R01528 or R10221.
4. D-Ribulose 5-phosphate <=> D-Xylulose 5-phosphate. Reaction R01529.
5. From the product of step 3: D-Ribulose 5-phosphate <=> D-Ribose 5-phosphate. Reaction R01056 (ywlF), as in step 5 of reaction sequence 1.
6. D-Ribose 5-phosphate + D-Xylulose 5-phosphate <=> Sedoheptulose 7-phosphate + D-Glyceraldehyde 3-phosphate. Reaction R01641 (T19A05C_0464), as in step 3 of reaction sequence 1.
7. Sedoheptulose 7-phosphate + D-Glyceraldehyde 3-phosphate <=> D-Erythrose 4-phosphate + D-Fructose 6-phosphate. Reaction R08575 (tal), as in step 2 of reaction sequence 1.
8. D-Erythrose 4-phosphate + D-Xylulose 5-phosphate <=> D-Fructose 6-phosphate + D-Glyceraldehyde 3-phosphate. Reaction R01067 (T19A05C_0464), as in step 1 of reaction sequence 1.
9. D-Fructose 6-phosphate <=> alpha-D-Glucose 6-phosphate. alpha-D-Glucose 6-phosphate <=> D-Fructose 6-phosphate (R13199, EC 5.3.1.9). Catalysed by glucose-6-phosphate isomerase: pgi (T19A05C_2567).
10. alpha-D-Glucose 6-phosphate <=> beta-D-Glucose 6-phosphate (R02739, EC 5.3.1.9). Catalysed by glucose-6-phosphate isomerase: pgi.

Reaction sequence 3 (genes listed for only part of it)
1. D-Ribulose 5-phosphate + Formaldehyde <=> D-arabino-Hex-3-ulose 6-phosphate. Reaction R05338.
2. D-arabino-Hex-3-ulose 6-phosphate <=> D-Fructose 6-phosphate. Reaction R05339.
3. D-Fructose 6-phosphate => D-Fructose 1,6-bisphosphate. ATP + D-Fructose 6-phosphate <=> ADP + D-Fructose 1,6-bisphosphate (R00756, EC 2.7.1.11). Catalysed by 6-phosphofructokinase 1: pfkA (T19A05C_3540).
4. D-Fructose 1,6-bisphosphate <=> D-Glyceraldehyde 3-phosphate. D-Fructose 1,6-bisphosphate <=> Glycerone phosphate + D-Glyceraldehyde 3-phosphate (R01068, EC 4.1.2.13). Catalysed by fructose-bisphosphate aldolase, class II: fbaA (T19A05C_2877).

Further reactions
- 2-Dehydro-3-deoxy-6-phospho-D-gluconate <=> D-Glyceraldehyde 3-phosphate + Pyruvate (R05605, EC 4.1.2.14). Catalysed by 2-dehydro-3-deoxyphosphogluconate aldolase / (4S)-4-hydroxy-2-oxoglutarate aldolase: kdgA (T19A05C_2652).
- D-Ribose 5-phosphate <=> 5-Phospho-alpha-D-ribose 1-diphosphate. ATP + D-Ribose 5-phosphate <=> AMP + 5-Phospho-alpha-D-ribose 1-diphosphate (R01049, EC 2.7.6.1). Catalysed by ribose-phosphate pyrophosphokinase: T19A05C_0859.
- D-Fructose 1,6-bisphosphate => D-Fructose 6-phosphate. D-Fructose 1,6-bisphosphate + H2O <=> D-Fructose 6-phosphate + Orthophosphate (R00762, EC 3.1.3.11). Catalysed by fructose-1,6-bisphosphatase I: fbp (T19A05C_2725).
- alpha-D-Glucose 6-phosphate <=> beta-D-Fructose 6-phosphate (R02740, EC 5.3.1.9). Catalysed by glucose-6-phosphate isomerase: pgi.
- alpha-D-Ribose 1-phosphate <=> D-Ribose 5-phosphate (R01057, EC 5.4.2.2). Catalysed by phosphoglucomutase: pgcA (T19A05C_0419).

Name of this pathway: Pentose phosphate pathway - Tenacibaculum platacis
KEGG pathway tplt00030
Class: Metabolism > Carbohydrate metabolism

Modules complete in this genome
- PRPP biosynthesis, ribose-5P => PRPP (M00005)
- Pentose phosphate pathway, non-oxidative phase, fructose-6P => ribose-5P (M00007)
